Peroxisome - Aliarcobacter faecis
KEGG pathway afc04146
Organism: Aliarcobacter faecis (Prokaryotes > Bacteria > Campylobacterota > Aliarcobacter)
Genes are placed on KEGG's reference pathway by orthology. The organism may not use every step.
Class: Cellular Processes > Transport and catabolism

Genes:
* icd (AFAEC_1218): isocitrate dehydrogenase, monomeric [K00031; EC 1.1.1.42]
* katA (AFAEC_0723): catalase [K03781; EC 1.11.1.6]
* sodB (AFAEC_0689): superoxide dismutase (Fe) [K04564; EC 1.15.1.1]
